Carbohydrate metabolism > ribose metabolism
Schrenkiella parvula, MapMan bin assignment (PLAZA 5.0)

Identifier: 3.8
Parent bin: Carbohydrate metabolism
Child terms with annotated genes: Carbohydrate metabolism > ribose metabolism > ribokinase (1)

Carbohydrate metabolism > ribose metabolism > ribokinase (1):
- Sp1g15310
